Glyoxylate cycle in Endocarpon pusillum

Class: Carbohydrate metabolism. Proteins placed by automatic annotation (unreviewed entries).

Sub-pathway: (S)-malate from isocitrate
Step 2 of 2: malate synthase (EC 2.3.3.9). Genes: GJ744_010856 (A0A8H7E1K0)
  glyoxylate + acetyl-CoA + H2O = (S)-malate + CoA + H(+) [RHEA:18181]
